# Toluene degradation - Methylomagnum ishizawai
KEGG pathway misz00623
Organism: Methylomagnum ishizawai (Prokaryotes > Bacteria > other Gammaproteobacteria > Methylomagnum)
Derived from the reference map by orthology, which does not show that the pathway is active here.
Class: Metabolism > Xenobiotics biodegradation and metabolism

[Reactions]
3-Chloro-2-methyldienelactone => 3-Chloro-2-methylmaleylacetate. 3-Chloro-2-methyldienelactone + H2O <=> 3-Chloro-2-methylmaleylacetate (R09220, EC 3.1.1.45). Catalysed by carboxymethylenebutenolidase: MishRS11D_41280.
2-Chloro-5-methyl-cis-dienelactone => 2-Chloro-5-methylmaleylacetate. 2-Chloro-5-methyl-cis-dienelactone + H2O <=> 2-Chloro-5-methylmaleylacetate (R09222, EC 3.1.1.45). Catalysed by carboxymethylenebutenolidase: MishRS11D_41280.
